Pathway: Fanconi anemia pathway - Corylus avellana (European hazelnut)
KEGG pathway cave03460
Organism: Corylus avellana (European hazelnut) (Eukaryotes > Plants > Eudicots > Birch family)
Derived from the reference map by orthology, which does not show that the pathway is active here.
Class: Genetic Information Processing > Replication and repair

The Fanconi anemia pathway is required for the efficient repair of damaged DNA, especially interstrand cross-links (ICLs). DNA ICL is directly recognized by FANCM and associated proteins, that recruit the FA core complex. The FA core complex monoubiquitinates FANCD2 and FANCI. The monoubiquitinated FANCD2/FANCI becomes an active form and interacts with a series of DNA repair proteins and facilitates downstream repair pathways. Fanconi anemia is caused by mutations in one of at least 13 FA genes and is characterized by congenital growth abnormalities, bone marrow failure and cancer predisposition.

## Interactions and regulation (reference wiring, genes placed by orthology)
  Key: -> activation, -| inhibition, => induced expression, =| repressed expression, --- binding, -+- dissociation, ..> indirect effect, -/- lost interaction, ... state change.
  ATR phosphorylates FANCM and 132189055 [FANCI]
  FANCM --- 132176085 [APITD1]/132176129 [STRA13]
  LRS1 -| 132170960 [FANCL]
  EMB2423 -> ATR
  The complex of FANCM + 132170960 [FANCL] + 132166129 [UBE2T] + 132176085 [APITD1]/132176129 [STRA13] ubiquitinates 132189055 [FANCI] and 132176485 [FANCD2]
  132176485 [FANCD2] -> 132192053 [BRCA2]; 132177299 [FAN1]
  132192053 [BRCA2] -> RAD51
  132177299 [FAN1] -> the complex of 132189473 [MLH1] group (132189473 [MLH1], 132189477 [MLH1], 132189478 [MLH1], 132189695 [MLH1], 132190347 [MLH1]) + PMS1
  the complex of RECQL3/132188089 [BLM] + RMI1 + 132162807 [RMI2] group (132162807 [RMI2], 132162815 [RMI2], 132162819 [RMI2], 132162823 [RMI2], 132162826 [RMI2], 132164373 [RMI2]) + TOP3A/132178526 [TOP3] --- FANCM; RPA1A group (RPA1A, RPA70B, RPA2, RPA32B, 132173840 [RFA1], 132161621 [RPA3], 132175341 [RPA3], 132175385 [RPA3], 132175410 [RPA3])
  132189129 [BRIP1] --- 132192053 [BRCA2]
  132189129 [BRIP1] -> the complex of 132189473 [MLH1] group + PMS1
  132192053 [BRCA2] -> RAD51C

## Genes
  132161621: replication protein [K10740]
  132162807: uncharacterized protein LOC132162807 [K15365]
  132162815: uncharacterized protein LOC132162815 [K15365]
  132162819: uncharacterized protein LOC132162819 [K15365]
  132162823: LOW QUALITY PROTEIN: uncharacterized protein LOC132162823 [K15365]
  132162826: LOW QUALITY PROTEIN: uncharacterized protein LOC132162826 [K15365]
  132164373: uncharacterized protein LOC132164373 [K15365]
  132164769: uncharacterized protein LOC132164769 [K15078; EC 3.6.1.-]
  TOP3A (132165455): DNA topoisomerase 3-alpha isoform X1 [K03165; EC 5.6.2.1]
  RECQL3 (132165472): ATP-dependent DNA helicase Q-like 3 [K10901; EC 5.6.2.4]
  RPA1A (132165585): replication protein [K07466]
  132166022: crossover junction endonuclease EME1B-like isoform X1 [K10882; EC 3.1.22.-]
  132166129: uncharacterized protein LOC132166129 [K13960; EC 2.3.2.23]
  RAD51 (132166269): DNA repair protein RAD51 homolog [K04482]
  132167546: structure-specific endonuclease subunit slx1 isoform X1 [K15078; EC 3.6.1.-]
  POLH (132168508): DNA polymerase eta isoform X1 [K03509; EC 2.7.7.7]
  LRS1 (132168861): uncharacterized protein LOC132168861 isoform X1 [K15361]
  ERCC1 (132170274): DNA excision repair protein ERCC-1 [K10849]
  132170960: uncharacterized protein LOC132170960 isoform X1 [K10606; EC 2.3.2.27]
  PMS1 (132171517): DNA mismatch repair protein PMS1 [K10858]
  REV3 (132173096): DNA polymerase zeta catalytic subunit [K02350; EC 2.7.7.7]
  EMB2423 (132173600): uncharacterized protein LOC132173600 isoform X1 [K11137]
  132173840: replication protein [K07466]
  RMI1 (132174937): recQ-mediated genome instability protein 1 [K10990]
  RPA70B (132175262): replication protein [K07466]
  132175341: replication protein [K10740]
  132175385: replication protein [K10740]
  132175410: replication protein [K10740]
  132176085: protein MHF1 homolog isoform X1 [K11511]
  132176129: protein MHF2 homolog [K15360]
  UVH1 (132176135): DNA repair endonuclease UVH1 isoform X1 [K10848; EC 3.1.-.-]
  132176485: uncharacterized protein LOC132176485 isoform X1 [K10891]
  132176902: DNA polymerase kappa-like [K03511; EC 2.7.7.7]
  132177299: fanconi-associated nuclease 1 homolog [K15363; EC 3.1.21.-, 3.1.4.1]
  ATR (132177468): serine/threonine-protein kinase ATR isoform X1 [K06640; EC 2.7.11.1]
  132178526: DNA topoisomerase 3-beta isoform X1 [K03165; EC 5.6.2.1]
  REV1 (132179553): DNA repair protein REV1 [K03515; EC 2.7.7.-]
  FANCM (132181240): DEAD-box ATP-dependent RNA helicase FANCM [K10896]
  RAD51C (132187783): DNA repair protein RAD51 homolog 3 isoform X1 [K10870]
  132188089: LOW QUALITY PROTEIN: ATP-dependent DNA helicase Q-like 4A [K10901; EC 5.6.2.4]
  132189055: uncharacterized protein LOC132189055 [K10895]
  132189129: LOW QUALITY PROTEIN: uncharacterized protein LOC132189129 [K15362; EC 5.6.2.3]
  132189473: DNA mismatch repair protein MLH1-like [K08734]
  132189477: DNA mismatch repair protein MLH1-like [K08734]
  132189478: DNA mismatch repair protein MLH1-like [K08734]
  132189695: DNA mismatch repair protein MLH1-like [K08734]
  RPA2 (132189834): replication protein [K10739]
  132190347: LOW QUALITY PROTEIN: DNA mismatch repair protein MLH1-like [K08734]
  RPA32B (132190458): replication protein [K10739]
  MUS81 (132190951): crossover junction endonuclease MUS81 isoform X1 [K08991; EC 3.1.22.-]
  132192053: protein BREAST CANCER SUSCEPTIBILITY 2 homolog [K08775]

## Related pathways
  Mismatch repair; Homologous recombination
